EMBL GEMs Nonomuraea candida NRRL B 24552: Transport, Inner Membrane (part 1 of 2)
Organism: Nonomuraea candida NRRL B 24552
154 reactions and 122 genes.
The model file names no subsystems; reactions are grouped by the subsystem or pathway that their identifiers have in BiGG, VMH, KEGG or MetaCyc, so a group may be only a fragment of its pathway.

- 1,2-Diacyl-sn-glycerol (dihexadecanoyl, n-C16:0) [periplasm] => 1,2-Diacyl-sn-glycerol (dihexadecanoyl, n-C16:0) [cytosol]. 1,2 diacylglycerol transport via flipping (periplasm to cytoplasm, n-C16:0), no gene assigned.
- ATP [cytosol] + H2O [cytosol] + 1,4-alpha-D-glucan [periplasm] => 1,4-alpha-D-glucan [cytosol] + ADP [cytosol] + H+ [cytosol] + Phosphate [cytosol]. 1,4-alpha-D-glucan transport via ABC system (periplasm), encoded by (WP_043624757.1 and WP_043627915.1 and WP_084772724.1 and WP_084774667.1) or (WP_043627915.1 and WP_043631849.1 and WP_084772724.1 and WP_084774667.1) or (WP_043631849.1 and WP_043639408.1 and WP_084772724.1 and WP_084774667.1).
- 2-tetradec-7-enoyl-sn-glycerol 3-phosphate [periplasm] => 2-tetradec-7-enoyl-sn-glycerol 3-phosphate [cytosol]. 2-Acyl-sn-glycero-3-phosphatidate (n-C14:1) transporter via facilitated diffusion (periplasm), no gene assigned.
- 2-hexadec-9-enoyl-sn-glycerol 3-phosphate [periplasm] => 2-hexadec-9-enoyl-sn-glycerol 3-phosphate [cytosol]. 2-Acyl-sn-glycero-3-phosphatidate (n-C16:1) transporter via facilitated diffusion (periplasm), no gene assigned.
- 2-Acyl-sn-glycero-3-phosphoethanolamine (n-C12:0) [periplasm] => 2-Acyl-sn-glycero-3-phosphoethanolamine (n-C12:0) [cytosol]. 2-Acyl-sn-glycero-3-phosphoethanolamine (n-C12:0) transporter via facilitated diffusion (periplasm), no gene assigned.
- 2-Acyl-sn-glycero-3-phosphoethanolamine (n-C14:0) [periplasm] => 2-Acyl-sn-glycero-3-phosphoethanolamine (n-C14:0) [cytosol]. 2-Acyl-sn-glycero-3-phosphoethanolamine (n-C14:0) transporter via facilitated diffusion (periplasm), no gene assigned.
- 2-Acyl-sn-glycero-3-phosphoethanolamine (n-C14:1) [periplasm] => 2-Acyl-sn-glycero-3-phosphoethanolamine (n-C14:1) [cytosol]. 2-Acyl-sn-glycero-3-phosphoethanolamine (n-C14:1) transporter via facilitated diffusion (periplasm), no gene assigned.
- 2-Acyl-sn-glycero-3-phosphoethanolamine (n-C16:0) [periplasm] => 2-Acyl-sn-glycero-3-phosphoethanolamine (n-C16:0) [cytosol]. 2-Acyl-sn-glycero-3-phosphoethanolamine (n-C16:0) transporter via facilitated diffusion (periplasm), no gene assigned.
- 2-Acyl-sn-glycero-3-phosphoethanolamine (n-C16:1) [periplasm] => 2-Acyl-sn-glycero-3-phosphoethanolamine (n-C16:1) [cytosol]. 2-Acyl-sn-glycero-3-phosphoethanolamine (n-C16:1) transporter via facilitated diffusion (periplasm), no gene assigned.
- 2-Acyl-sn-glycero-3-phosphoethanolamine (n-C18:0) [periplasm] => 2-Acyl-sn-glycero-3-phosphoethanolamine (n-C18:0) [cytosol]. 2-Acyl-sn-glycero-3-phosphoethanolamine (n-C18:0) transporter via facilitated diffusion (periplasm), no gene assigned.
- 2-Acyl-sn-glycero-3-phosphoethanolamine (n-C18:1) [periplasm] => 2-Acyl-sn-glycero-3-phosphoethanolamine (n-C18:1) [cytosol]. 2-Acyl-sn-glycero-3-phosphoethanolamine (n-C18:1) transporter via facilitated diffusion (periplasm), no gene assigned.
- 2-Acyl-sn-glycero-3-phosphoglycerol (n-C12:0) [periplasm] => 2-Acyl-sn-glycero-3-phosphoglycerol (n-C12:0) [cytosol]. 2-Acyl-sn-glycero-3-phosphoglycerol (n-C12:0) transporter via facilitated diffusion (periplasm), no gene assigned.
- 2-Acyl-sn-glycero-3-phosphoglycerol (n-C14:0) [periplasm] => 2-Acyl-sn-glycero-3-phosphoglycerol (n-C14:0) [cytosol]. 2-Acyl-sn-glycero-3-phosphoglycerol (n-C14:0) transporter via facilitated diffusion (periplasm), no gene assigned.
- 2-Acyl-sn-glycero-3-phosphoglycerol (n-C14:1) [periplasm] => 2-Acyl-sn-glycero-3-phosphoglycerol (n-C14:1) [cytosol]. 2-Acyl-sn-glycero-3-phosphoglycerol (n-C14:1) transporter via facilitated diffusion (periplasm), no gene assigned.
- 2-Acyl-sn-glycero-3-phosphoglycerol (n-C16:0) [periplasm] => 2-Acyl-sn-glycero-3-phosphoglycerol (n-C16:0) [cytosol]. 2-Acyl-sn-glycero-3-phosphoglycerol (n-C16:0) transporter via facilitated diffusion (periplasm), no gene assigned.
- 2-Acyl-sn-glycero-3-phosphoglycerol (n-C16:1) [periplasm] => 2-Acyl-sn-glycero-3-phosphoglycerol (n-C16:1) [cytosol]. 2-Acyl-sn-glycero-3-phosphoglycerol (n-C16:1) transporter via facilitated diffusion (periplasm), no gene assigned.
- 2-Acyl-sn-glycero-3-phosphoglycerol (n-C18:0) [periplasm] => 2-Acyl-sn-glycero-3-phosphoglycerol (n-C18:0) [cytosol]. 2-Acyl-sn-glycero-3-phosphoglycerol (n-C18:0) transporter via facilitated diffusion (periplasm), no gene assigned.
- 2-Acyl-sn-glycero-3-phosphoglycerol (n-C18:1) [periplasm] => 2-Acyl-sn-glycero-3-phosphoglycerol (n-C18:1) [cytosol]. 2-Acyl-sn-glycero-3-phosphoglycerol (n-C18:1) transporter via facilitated diffusion (periplasm), no gene assigned.
- H+ [periplasm] + 2-Dehydro-D-gluconate [periplasm] => H+ [cytosol] + 2-Dehydro-D-gluconate [cytosol]. 2DHGLCNkt tpp, encoded by WP_043635933.1.
- H+ [periplasm] + 4-Hydroxybenzaldehyde [periplasm] => H+ [cytosol] + 4-Hydroxybenzaldehyde [cytosol]. 4-hydroxybenzoaldehyde transport in via proton symport  (periplasm), no gene assigned.
- H+ [periplasm] + 4-Hydroxyphenylacetate [periplasm] => H+ [cytosol] + 4-Hydroxyphenylacetate [cytosol]. 4 hydroxyphenylacetate transport in via proton symport periplasm, encoded by WP_043627848.1 or WP_043628477.1.
- H+ [periplasm] + 4-Hydroxy-L-threonine [periplasm] <=> 4-Hydroxy-L-threonine [cytosol] + H+ [cytosol]. 4-hydroxy-L-threonine transport, no gene assigned.
- Phosphoenolpyruvate [cytosol] + N-Acetyl-D-glucosamine [periplasm] => N-Acetyl-D-glucosamine 6-phosphate [cytosol] + Pyruvate [cytosol]. N-Acetyl-D-glucosamine transport via PEP:Pyr PTS  (periplasm), encoded by WP_043620570.1 and WP_043620573.1 and WP_043620576.1.
- H+ [periplasm] + Pyruvate [periplasm] <=> H+ [cytosol] + Pyruvate [cytosol]. Pyruvate reversible transport via proton symport (periplasm), encoded by WP_043638485.1.
- Acetate [periplasm] + H+ [periplasm] <=> Acetate [cytosol] + H+ [cytosol]. Acetate reversible transport via proton symport (periplasm), encoded by WP_043638485.1.
- Acetate [periplasm] + Sodium [periplasm] <=> Acetate [cytosol] + Sodium [cytosol]. Na+/Acetate symport (periplasm), encoded by WP_043638485.1.
- Adenine [periplasm] + H+ [periplasm] <=> Adenine [cytosol] + H+ [cytosol]. Adenine transport via proton symport (reversible) (periplasm), encoded by WP_043638137.1.
- 2-Oxoglutarate [periplasm] + H+ [periplasm] <=> 2-Oxoglutarate [cytosol] + H+ [cytosol]. 2-oxoglutarate reversible transport via symport (periplasm), encoded by WP_043640966.1.
- ATP [cytosol] + H2O [cytosol] + D-Alanyl-D-alanine [periplasm] => ADP [cytosol] + D-Alanyl-D-alanine [cytosol] + H+ [cytosol] + Phosphate [cytosol]. D-alanyl-D-alanine (DalaDala) transport via ABC system (periplasm), encoded by (WP_043618174.1 and WP_043630372.1 and WP_043630378.1 and WP_052422455.1 and WP_052422773.1) or (WP_043618174.1 and WP_043630372.1 and WP_043630378.1 and WP_052422773.1 and WP_084772700.1) or (WP_043620278.1 and WP_043630372.1 and WP_052422455.1 and WP_052422773.1 and WP_052423451.1) or (WP_043620278.1 and WP_043640735.1 and WP_043641031.1 and WP_052422756.1 and WP_052423821.1) or (WP_043620278.1 and WP_043641031.1 and WP_052422756.1 and WP_052422773.1 and WP_052423821.1) or (WP_043623171.1 and WP_043630372.1 and WP_043630378.1 and WP_052422455.1 and WP_052422773.1) or (WP_043623171.1 and WP_043630372.1 and WP_043630378.1 and WP_052422773.1 and WP_084772700.1) or (WP_043630372.1 and WP_043630378.1 and WP_052422455.1 and WP_052422773.1 and WP_052423451.1) or (WP_043630372.1 and WP_043630378.1 and WP_052422773.1 and WP_052423451.1 and WP_084772700.1) or (WP_043633524.1 and WP_043640735.1 and WP_043640737.1 and WP_052422756.1 and WP_052423821.1) or (WP_043633524.1 and WP_043640737.1 and WP_052422756.1 and WP_052422773.1 and WP_052423821.1) or (WP_043640735.1 and WP_043640737.1 and WP_043641031.1 and WP_052422756.1 and WP_052423821.1) or (WP_043640737.1 and WP_043641031.1 and WP_052422756.1 and WP_052422773.1 and WP_052423821.1).
- ATP [cytosol] + H2O [cytosol] + L-Arginine [periplasm] => ADP [cytosol] + L-Arginine [cytosol] + H+ [cytosol] + Phosphate [cytosol]. L-arginine transport via ABC system (periplasm) (EC 3.6.3.21), encoded by WP_043614989.1 and WP_084772113.1.
- L-Asparagine [periplasm] + H+ [periplasm] <=> L-Asparagine [cytosol] + H+ [cytosol]. L-asparagine reversible transport via proton symport (periplasm), encoded by WP_043638728.1.
- Arsenite [cytosol] + Sodium [periplasm] => Sodium [cytosol] + Arsenite [periplasm]. Arsenite transporter via sodium antiport (periplasm), encoded by WP_043627168.1.
- Arsenite [cytosol] + ATP [cytosol] + H2O [cytosol] => ADP [cytosol] + H+ [cytosol] + Phosphate [cytosol] + Arsenite [periplasm]. Arsenite efflux via ATP hydrolysis (periplasm) (EC 3.6.3.16), encoded by WP_043638861.1.
- L-Aspartate [periplasm] + H+ [periplasm] => L-Aspartate [cytosol] + H+ [cytosol]. L-aspartate transport in via proton symport (periplasm), encoded by WP_043638654.1.
- ATP [cytosol] + H2O [cytosol] + Butanesulfonate [periplasm] => ADP [cytosol] + Butanesulfonate [cytosol] + H+ [cytosol] + Phosphate [cytosol]. Butanesulfonate transport via ABC system (periplasm), encoded by (WP_043628989.1 and WP_043635297.1 and WP_084774290.1) or (WP_043635295.1 and WP_043635297.1 and WP_084774290.1).
- Butyrate (n-C4:0) [periplasm] + H+ [periplasm] <=> Butyrate (n-C4:0) [cytosol] + H+ [cytosol]. Butyrate transport via proton symport, reversible (periplasm), encoded by WP_043638485.1.
- Butyrate (n-C4:0) [periplasm] + Sodium [periplasm] => Butyrate (n-C4:0) [cytosol] + Sodium [cytosol]. Butyrate transport via sodium symport (periplasm), encoded by WP_043638485.1.
- H+ [periplasm] + Benzoate [periplasm] => H+ [cytosol] + Benzoate [cytosol]. Benzoate transport in via proton symport (periplasm), encoded by WP_043618802.1.
- ATP [cytosol] + H2O [cytosol] + Calcium [periplasm] => ADP [cytosol] + Calcium [cytosol] + H+ [cytosol] + Phosphate [cytosol]. Calcium transport via ABC system (periplasm) (EC 3.6.3.8), encoded by WP_043633500.1.
- Phosphoenolpyruvate [cytosol] + Cellobiose [extracellular space] => Pyruvate [cytosol] + 6pgg c [cytosol]. Cellobiose transport via PEPPyr PTS, no gene assigned.
- ATP [cytosol] + H2O [cytosol] + Cys-Gly [periplasm] => ADP [cytosol] + Cys-Gly [cytosol] + H+ [cytosol] + Phosphate [cytosol]. L-Cysteinylglycine (Cys-Gly) transport via ABC system (periplasm), encoded by (WP_043620278.1 and WP_043640735.1 and WP_043641031.1 and WP_052422756.1 and WP_052423821.1) or (WP_043620278.1 and WP_043641031.1 and WP_052422756.1 and WP_052422773.1 and WP_052423821.1) or (WP_043633524.1 and WP_043640735.1 and WP_043640737.1 and WP_052422756.1 and WP_052423821.1) or (WP_043633524.1 and WP_043640737.1 and WP_052422756.1 and WP_052422773.1 and WP_052423821.1) or (WP_043640735.1 and WP_043640737.1 and WP_043641031.1 and WP_052422756.1 and WP_052423821.1) or (WP_043640737.1 and WP_043641031.1 and WP_052422756.1 and WP_052422773.1 and WP_052423821.1).
- ATP [cytosol] + H2O [cytosol] + Choline [periplasm] => ADP [cytosol] + Choline [cytosol] + H+ [cytosol] + Phosphate [cytosol]. Choline transport via ABC system (periplasm), encoded by WP_043616634.1 and WP_084772307.1 and WP_084772309.1.
- CO2 [periplasm] <=> CO2 [cytosol]. CO2 transporter via diffusion (periplasm), spontaneous (no gene).
- ATP [cytosol] + H2O [cytosol] + L-Carnitine [periplasm] => ADP [cytosol] + L-Carnitine [cytosol] + H+ [cytosol] + Phosphate [cytosol]. L-carnitine transport via ABC system (periplasm), encoded by WP_043616634.1 and WP_084772307.1 and WP_084772309.1.
- L-Carnitine [periplasm] + H+ [periplasm] <=> L-Carnitine [cytosol] + H+ [cytosol]. L-carnitine outward transport (H+ antiport), no gene assigned.
- ATP [cytosol] + H2O [cytosol] + Cu2+ [periplasm] => ADP [cytosol] + Cu2+ [cytosol] + H+ [cytosol] + Phosphate [cytosol]. Copper transport via ABC system (periplasm) (EC 3.6.3.4), encoded by WP_043627702.1 and WP_052424315.1 and WP_084774794.1.
- ATP [cytosol] + H2O [cytosol] + L-Cysteine [periplasm] => ADP [cytosol] + L-Cysteine [cytosol] + H+ [cytosol] + Phosphate [cytosol]. L-cysteine uptake via ABC system (periplasm) (EC 3.6.3.21), encoded by WP_043614989.1 and WP_084772113.1 and WP_084772598.1.
- Cytidine [periplasm] + H+ [periplasm] <=> Cytidine [cytosol] + H+ [cytosol]. Cytidine transport in via proton symport (periplasm), no gene assigned.
- H+ [periplasm] + Deoxyribose [periplasm] <=> H+ [cytosol] + Deoxyribose [cytosol]. Deoxy D ribose transport via proton symport periplasm, no gene assigned.
- H+ [periplasm] + 1-deoxy-D-xylulose [periplasm] => 1-deoxy-D-xylulose [cytosol] + H+ [cytosol]. 1-deoxy-d-xyluose transport, no gene assigned.
- ATP [cytosol] + H2O [cytosol] + Ethanesulfonate [periplasm] => ADP [cytosol] + Ethanesulfonate [cytosol] + H+ [cytosol] + Phosphate [cytosol]. Ethanesulfonate transport via ABC system (periplasm), encoded by (WP_043628989.1 and WP_043628994.1 and WP_043635297.1) or (WP_043628989.1 and WP_043635297.1 and WP_084774290.1) or (WP_043635295.1 and WP_043635297.1 and WP_084774290.1).
- Ethanol [periplasm] <=> Ethanol [cytosol]. Ethanol reversible transport via diffusion (periplasm), spontaneous (no gene).
- ATP [cytosol] + CoA [cytosol] + H+ [periplasm] + Isobutyrate [periplasm] => AMP [cytosol] + H+ [cytosol] + Diphosphate [cytosol] + Isobutyryl-CoA [cytosol]. Fatty-acid--CoA ligase (isobutanoate transport via vectoral Co-A coupling), no gene assigned.
- GTP [cytosol] + H2O [cytosol] + Fe2+ [periplasm] => Fe2+ [cytosol] + GDP [cytosol] + H+ [cytosol] + Phosphate [cytosol]. Iron (II) transport via ABC system (GTP) (periplasm), encoded by WP_043634379.1.
- GTP [cytosol] + H2O [cytosol] + Fe3+ [periplasm] => Fe3+ [cytosol] + GDP [cytosol] + H+ [cytosol] + Phosphate [cytosol]. Iron (III) transport via ABC system (GTP) (periplasm), encoded by WP_043634379.1.
- ATP [cytosol] + Enterochelin [cytosol] + H2O [cytosol] => ADP [cytosol] + H+ [cytosol] + Phosphate [cytosol] + Enterochelin [periplasm]. Enterochelin transport2 via ABC system periplasm, encoded by WP_043631207.1.
- Enterochelin [cytosol] + H+ [periplasm] => H+ [cytosol] + Enterochelin [periplasm]. Enterochelin transport (secretion), encoded by WP_052422897.1.
- Formamide [cytosol] <=> Formamide [periplasm]. Formamide transport, no gene assigned.
- ATP [cytosol] + H2O [cytosol] + Sn-Glycero-3-phosphocholine [periplasm] => ADP [cytosol] + Sn-Glycero-3-phosphocholine [cytosol] + H+ [cytosol] + Phosphate [cytosol]. Sn-glycerol-3-phosphocholine transport via ABC system (periplasm), encoded by (WP_043616477.1 and WP_043639408.1 and WP_043641078.1 and WP_052422774.1) or (WP_043627353.1 and WP_043627647.1 and WP_043639408.1 and WP_084774248.1) or (WP_043628038.1 and WP_043639408.1 and WP_043641078.1 and WP_052424285.1) or (WP_043637198.1 and WP_043639408.1 and WP_043641078.1 and WP_052422774.1).
- ATP [cytosol] + H2O [cytosol] + Sn-Glycero-3-phosphoethanolamine [periplasm] => ADP [cytosol] + Sn-Glycero-3-phosphoethanolamine [cytosol] + H+ [cytosol] + Phosphate [cytosol]. Sn-glycerol-3-phosphoethanolamine transport via ABC system (periplasm), encoded by (WP_043616477.1 and WP_043639408.1 and WP_043641078.1 and WP_052422774.1) or (WP_043627353.1 and WP_043627647.1 and WP_043639408.1 and WP_084774248.1) or (WP_043628038.1 and WP_043639408.1 and WP_043641078.1 and WP_052424285.1) or (WP_043637198.1 and WP_043639408.1 and WP_043641078.1 and WP_052422774.1).
- ATP [cytosol] + H2O [cytosol] + Glycerophosphoglycerol [periplasm] => ADP [cytosol] + Glycerophosphoglycerol [cytosol] + H+ [cytosol] + Phosphate [cytosol]. Sn-glycerol-3-phosphoglycerol transport via ABC system (periplasm), encoded by (WP_043616477.1 and WP_043639408.1 and WP_043641078.1 and WP_052422774.1) or (WP_043627353.1 and WP_043627647.1 and WP_043639408.1 and WP_084774248.1) or (WP_043628038.1 and WP_043639408.1 and WP_043641078.1 and WP_052424285.1) or (WP_043637198.1 and WP_043639408.1 and WP_043641078.1 and WP_052422774.1).
- ATP [cytosol] + H2O [cytosol] + D-Galactose [periplasm] => ADP [cytosol] + D-Galactose [cytosol] + H+ [cytosol] + Phosphate [cytosol]. D-galactose transport via ABC system (periplasm) (EC 3.6.3.17), encoded by (WP_043628928.1 and WP_043629989.1 and WP_043630103.1 and WP_043637672.1) or (WP_043629987.1 and WP_043629989.1 and WP_043630103.1 and WP_043637672.1).
- D-Galactose [periplasm] + H+ [periplasm] => D-Galactose [cytosol] + H+ [cytosol]. D-galactose transport in via proton symport (periplasm), encoded by WP_043636128.1.
- D-Galacturonate [periplasm] + H+ [periplasm] <=> D-Galacturonate [cytosol] + H+ [cytosol]. D-galacturonate transport via proton symport, reversible (periplasm), encoded by WP_043640281.1.
- ATP [cytosol] + H2O [cytosol] + D-Glucose [periplasm] => ADP [cytosol] + D-Glucose [cytosol] + H+ [cytosol] + Phosphate [cytosol]. D-glucose transport via ABC system (periplasm) (EC 3.6.3.17), encoded by WP_043618238.1 and WP_043618240.1 and WP_043618243.1 and WP_043634830.1.
- Phosphoenolpyruvate [cytosol] + D-Glucose [periplasm] => D-Glucose 6-phosphate [cytosol] + Pyruvate [cytosol]. D-glucose transport via PEP:Pyr PTS (periplasm), encoded by (WP_043620570.1 and WP_043620573.1) or (WP_043620570.1 and WP_043620573.1 and WP_043620576.1).
- D-Glucose [periplasm] + H+ [periplasm] => D-Glucose [cytosol] + H+ [cytosol]. D-glucose transport in via proton symport (periplasm), encoded by WP_043614049.1 or WP_043636128.1.
- D-Glucuronate [periplasm] + H+ [periplasm] <=> D-Glucuronate [cytosol] + H+ [cytosol]. D-glucuronate transport via proton symport, reversible (periplasm), encoded by WP_043640281.1.
- L-Glutamate [periplasm] + H+ [periplasm] <=> L-Glutamate [cytosol] + H+ [cytosol]. L-glutamate transport via proton symport, reversible (periplasm), encoded by WP_043638654.1.
- ATP [cytosol] + H2O [cytosol] + Glycerol 2-phosphate [periplasm] => ADP [cytosol] + Glycerol 2-phosphate [cytosol] + H+ [cytosol] + Phosphate [cytosol]. Sn-Glycerol 2-phosphate transport via ABC system (periplasm), encoded by (WP_043616477.1 and WP_043639408.1 and WP_043641078.1 and WP_052422774.1) or (WP_043637198.1 and WP_043639408.1 and WP_043641078.1 and WP_052422774.1).
- ATP [cytosol] + H2O [cytosol] + Glycerol 3-phosphate [periplasm] => ADP [cytosol] + Glycerol 3-phosphate [cytosol] + H+ [cytosol] + Phosphate [cytosol]. Sn-Glycerol 3-phosphate transport via ABC system (periplasm) (EC 3.6.3.20), encoded by (WP_043616477.1 and WP_043639408.1 and WP_043641078.1 and WP_052422774.1) or (WP_043627353.1 and WP_043627647.1 and WP_043639408.1 and WP_084774248.1) or (WP_043628038.1 and WP_043639408.1 and WP_043641078.1 and WP_052424285.1) or (WP_043637198.1 and WP_043639408.1 and WP_043641078.1 and WP_052422774.1).
- Glycolate [periplasm] + H+ [periplasm] <=> Glycolate [cytosol] + H+ [cytosol]. Glycolate transport via proton symport, reversible (periplasm), no gene assigned.
- Glycolate [periplasm] + Sodium [periplasm] => Glycolate [cytosol] + Sodium [cytosol]. Glycolate transport via sodium symport (periplasm), encoded by WP_043638485.1.
- Glycerol [cytosol] <=> Glycerol [periplasm]. Glycerol transport via channel (periplasm), encoded by WP_043614245.1 (can also be spontaneous).
- Guanine [periplasm] + H+ [periplasm] => Guanine [cytosol] + H+ [cytosol]. Guanine transport in via proton symport (periplasm), encoded by WP_043638137.1.
- H2O [periplasm] <=> H2O [cytosol]. H2O transport via diffusion (periplasm), spontaneous (no gene).
- H+ [periplasm] + Hexanoate (n-C6:0) [periplasm] <=> H+ [cytosol] + Hexanoate (n-C6:0) [cytosol]. Hexanoate transport via proton symport, reversible (periplasm), no gene assigned.
- ATP [cytosol] + H2O [cytosol] + L-Histidine [periplasm] => ADP [cytosol] + H+ [cytosol] + L-Histidine [cytosol] + Phosphate [cytosol]. L-histidine transport via ABC system (periplasm) (EC 3.6.3.21), encoded by (WP_043614989.1 and WP_084772113.1) or (WP_043638822.1 and WP_043638825.1 and WP_043638828.1 and WP_043638832.1 and WP_052424210.1).